chorismate biosynthesis I

Organism: Quercus suber
Source: CorkoakCyc enzyme list, placed on PMN pathways by enzyme name (computationally predicted pathway/genome database)

Identifier: ARO-PWY
Synonyms: aromatic amino acid biosynthesis; shikimate pathway
Pathway class: Chorismate Biosynthesis
Sub-pathways: chorismate biosynthesis from 3-dehydroquinate; 3-dehydroquinate biosynthesis I
Linked pathways: D-erythrose 4-phosphate -> pentose phosphate pathway (non-oxidative branch)
Evidence in the reference record: computational

Summary (from the reference record of this pathway):
Chorismate is an important intermediate that leads to the biosyntrhesis of several essential metabolites, including the aromatic amino acids L-phenylalanine, L-tyrosine and L-tryptophan, vitamins E and K, ubiquinone and certain siderophores [PMID 4200844, 2279393]. In this pathway, which is often referred to as the shikimate pathway, chorismate is synthesized from the central metabolite D-erythrose 4-phosphate. The pathway is found in prokaryotes (mostly bacteria) and several eukaryotes, including ascomycete fungi, apicomplexans, plants and algae [PMID 16963634]. The presence of the pathway in many parasites and pathogens, but not in metazoa, makes it a prime drug target [PMID 17348836]. The broad-spectrum systemic herbicide glyphosate, which is used to kill weeds (known best under the tradename Roundup) is an inhibitor of the enzyme 5-enolpyruvylshikimate-3-phosphate synthase (EC 2.5.1.19), which catalyzes a reaction in the pathway (the condensation of shikimate 3-phosphate and phosphoenolpyruvate to form 5-enolpyruvoyl-shikimate 3-phosphate). The organization and structure of the shikimate pathway enzymes varies between taxonomic groups [PMID 2824247], with a differential distribution of fused genes. In most prokaryotes the seven shikimate pathway enzymes are encoded as separate polypeptides. The plant enzymes (which are nucleus encoded, but assumed to function within the plastid) are also encoded as separate polypeptides, with the exception of AroD and AroE that have fused to a single bifunctional polypeptide. In contrast, all fungi, as well as the apicomplexan Toxoplasma gondii, possess a pentafunctional supergene which includes conserved domains homologous to the genes (in fusion order) AroB, AroA, AroL/K, AroD, and AroE [PMID 2825635, 14711585]. In Escherichia coli, the first reaction in the pathway is catalyzed by three separate enzymes, each of which is subject to feedback inhibition by one of the three amino acids that are synthesized from chorismate - L-phenylalanine, L-tyrosine and L-tryptophan. The enzyme subject to regulation by tryptophan (encoded by aroH) cannot be inhibited more than 60 percent, ensuring that sufficient enzymatic activity is present to permit synthesis of the other four metabolites synthesized from chorismate even in the presence of all three amino acids.

Steps:
[3-dehydroquinate biosynthesis I]
1. phosphoenolpyruvate + D-erythrose 4-phosphate + H2O => 3-deoxy-D-arabino-heptulosonate 7-phosphate + phosphate (EC 2.5.1.54; DAHPSYN-RXN)
   enzyme: 3-deoxy-7-phosphoheptulonate synthase, encoded by LOC112002726, LOC111991346, LOC112022007, LOC112022557, LOC112025892, LOC112026328, LOC112029217, LOC111984198, LOC112011459, LOC112036222, LOC112037431, LOC112001882
2. 3-deoxy-D-arabino-heptulosonate 7-phosphate => 3-dehydroquinate + phosphate (EC 4.2.3.4; 3-DEHYDROQUINATE-SYNTHASE-RXN)
   enzyme: 3-dehydroquinate synthase, encoded by LOC111989659, LOC112020529, LOC112022113, LOC112029081, LOC112010269, LOC112038770
[chorismate biosynthesis from 3-dehydroquinate]
3. 3-dehydroquinate => H2O + 3-dehydroshikimate (EC 4.2.1.10; 3-DEHYDROQUINATE-DEHYDRATASE-RXN)
   enzyme: 3-dehydroquinate dehydratase, encoded by LOC111989659, LOC112020529, LOC112022113, LOC112029074, LOC112029081, LOC112010269, LOC112010936, LOC112012724
4. H+ + 3-dehydroshikimate + NADPH => shikimate + NADP+ (EC 1.1.1.25; SHIKIMATE-5-DEHYDROGENASE-RXN)
   enzyme: shikimate dehydrogenase, encoded by LOC111989659, LOC112003968, LOC112020529, LOC112022113, LOC112025792, LOC112029081, LOC112010269, LOC112030015, LOC112030016, LOC112030050, LOC112030053, LOC112010936, LOC112012724
5. shikimate + ATP => H+ + shikimate 3-phosphate + ADP (EC 2.7.1.71; SHIKIMATE-KINASE-RXN)
   enzyme: shikimate kinase, encoded by LOC111989659, LOC112020529, LOC112022113, LOC112007312, LOC112029081, LOC112010269, LOC112034175
6. shikimate 3-phosphate + phosphoenolpyruvate => 5-enolpyruvoyl-shikimate 3-phosphate + phosphate (EC 2.5.1.19; 2.5.1.19-RXN)
   enzyme: 3-phosphoshikimate 1-carboxyvinyltransferase, encoded by LOC111989659, LOC112020529, LOC112022113, LOC112029081, LOC112010269, LOC111997689
7. 5-enolpyruvoyl-shikimate 3-phosphate => phosphate + chorismate (EC 4.2.3.5; CHORISMATE-SYNTHASE-RXN)
   enzyme: chorismate synthase, encoded by LOC112019630, LOC112000022, LOC111987941

Genes (33): LOC112002726, LOC111991346, LOC112022007, LOC112022557, LOC112025892, LOC112026328, LOC112029217, LOC111984198, LOC112011459, LOC112036222, LOC112037431, LOC112001882, LOC111989659, LOC112020529, LOC112022113, LOC112029081, LOC112010269, LOC112038770, LOC112029074, LOC112010936, LOC112012724, LOC112003968, LOC112025792, LOC112030015, LOC112030016, LOC112030050, LOC112030053, LOC112007312, LOC112034175, LOC111997689, LOC112019630, LOC112000022, LOC111987941
